Phosphatidylinositol signaling system in Schizosaccharomyces pombe (part 1 of 3)
Subsystem of ecModel_batch (Yeast-Species-GEMs, ec_Schizosaccharomyces_pombe_GEM), a genome-scale metabolic model of Schizosaccharomyces pombe. It holds 254 reactions and 19 genes.

1. myo-inositol 1-phosphatase (r_0757), EC 3.1.3.25
   1D-myo-inositol 1-phosphate + H2O → myo-inositol + phosphate  (cytoplasm)
   Genes: INM1 [YHR046C]

2. 4PP-IP5 pyrophosphorylation to 4,5-PP2-IP4 (No1) (r_0074No1)
   4-diphospho-1D-myo-inositol pentakisphosphate + ATP + 2 H+ + 6.8083e-06 prot_O74561 → 4,5-bis(diphospho)-1D-myo-inositol tetrakisphosphate + ADP + H2O  (cytoplasm)
   Genes: KCS1 [YCZ8_SCHPO]

3. 5-diphosphoinositol-1,2,3,4,6-pentakisphosphate synthase (No1) (r_0083No1)
   ATP + H+ + myo-inositol hexakisphosphate + 6.8083e-06 prot_O74561 → 5-diphospho-1D-myo-inositol pentakisphosphate + ADP  (cytoplasm)
   Genes: KCS1 [YCZ8_SCHPO]

4. 6PP-IP5 pyrophosphorylation to 5,6-PP2-IP4 (No1) (r_0093No1)
   6-diphospho-1D-myo-inositol pentakisphosphate + ATP + 2 H+ + 6.8083e-06 prot_O74561 → 5,6-bis(diphospho)-1D-myo-inositol tetrakisphosphate + ADP + H2O  (cytoplasm)
   Genes: KCS1 [YCZ8_SCHPO]

5. diphosphoinositol-1,3,4,6-tetrakisphosphate synthase (No1) (r_0358No1)
   ATP + 5 H+ + myo-inositol 1,3,4,5,6-pentakisphosphate + 2 phosphate + 6.8083e-06 prot_O74561 → 5,6-bis(diphospho)-1D-myo-inositol tetrakisphosphate + ADP + 2 H2O  (cytoplasm)
   Genes: KCS1 [YCZ8_SCHPO]

6. phosphatidylinositol 4-kinase (1-16:0, 2-16:1), vacuolar membrane (No1) (r_2828No1)
   1-phosphatidyl-1D-myo-inositol (1-16:0, 2-16:1) [vacuolar membrane] + ATP [vacuolar membrane] + 0.00010028 prot_Q9UT42 [cytoplasm] → H+ [vacuolar membrane] + ADP [vacuolar membrane] + 1-phosphatidyl-1D-myo-inositol 4-phosphate (1-16:0, 2-16:1) [vacuolar membrane]
   Genes: LSB6 [LSB6_SCHPO]

7. phosphatidylinositol 4-kinase (1-16:1, 2-16:1), vacuolar membrane (No1) (r_2829No1)
   ATP [vacuolar membrane] + 1-phosphatidyl-1D-myo-inositol (1-16:1, 2-16:1) [vacuolar membrane] + 0.00010028 prot_Q9UT42 [cytoplasm] → H+ [vacuolar membrane] + ADP [vacuolar membrane] + 1-phosphatidyl-1D-myo-inositol 4-phosphate (1-16:1, 2-16:1) [vacuolar membrane]
   Genes: LSB6 [LSB6_SCHPO]

8. phosphatidylinositol 4-kinase (1-18:0, 2-16:1), vacuolar membrane (No1) (r_2830No1)
   ATP [vacuolar membrane] + 1-phosphatidyl-1D-myo-inositol (1-18:0, 2-16:1) [vacuolar membrane] + 0.00010028 prot_Q9UT42 [cytoplasm] → H+ [vacuolar membrane] + ADP [vacuolar membrane] + 1-phosphatidyl-1D-myo-inositol 4-phosphate (1-18:0, 2-16:1) [vacuolar membrane]
   Genes: LSB6 [LSB6_SCHPO]

9. phosphatidylinositol 4-kinase (1-18:1, 2-16:1), vacuolar membrane (No1) (r_2831No1)
   ATP [vacuolar membrane] + 1-phosphatidyl-1D-myo-inositol (1-18:1, 2-16:1) [vacuolar membrane] + 0.00010028 prot_Q9UT42 [cytoplasm] → H+ [vacuolar membrane] + ADP [vacuolar membrane] + 1-phosphatidyl-1D-myo-inositol 4-phosphate (1-18:1, 2-16:1) [vacuolar membrane]
   Genes: LSB6 [LSB6_SCHPO]

10. phosphatidylinositol 4-kinase (1-16:0, 2-18:1), vacuolar membrane (No1) (r_2832No1)
   ATP [vacuolar membrane] + 1-phosphatidyl-1D-myo-inositol (1-16:0, 2-18:1) [vacuolar membrane] + 0.00010028 prot_Q9UT42 [cytoplasm] → H+ [vacuolar membrane] + ADP [vacuolar membrane] + 1-phosphatidyl-1D-myo-inositol 4-phosphate (1-16:0, 2-18:1) [vacuolar membrane]
   Genes: LSB6 [LSB6_SCHPO]

11. phosphatidylinositol 4-kinase (1-16:1, 2-18:1), vacuolar membrane (No1) (r_2833No1)
   ATP [vacuolar membrane] + 1-phosphatidyl-1D-myo-inositol (1-16:1, 2-18:1) [vacuolar membrane] + 0.00010028 prot_Q9UT42 [cytoplasm] → H+ [vacuolar membrane] + ADP [vacuolar membrane] + 1-phosphatidyl-1D-myo-inositol 4-phosphate (1-16:1, 2-18:1) [vacuolar membrane]
   Genes: LSB6 [LSB6_SCHPO]

12. phosphatidylinositol 4-kinase (1-18:0, 2-18:1), vacuolar membrane (No1) (r_2834No1)
   ATP [vacuolar membrane] + 1-phosphatidyl-1D-myo-inositol (1-18:0, 2-18:1) [vacuolar membrane] + 0.00010028 prot_Q9UT42 [cytoplasm] → H+ [vacuolar membrane] + ADP [vacuolar membrane] + 1-phosphatidyl-1D-myo-inositol 4-phosphate (1-18:0, 2-18:1) [vacuolar membrane]
   Genes: LSB6 [LSB6_SCHPO]

13. phosphatidylinositol 4-kinase (1-18:1, 2-18:1), vacuolar membrane (No1) (r_2835No1)
   ATP [vacuolar membrane] + 1-phosphatidyl-1D-myo-inositol (1-18:1, 2-18:1) [vacuolar membrane] + 0.00010028 prot_Q9UT42 [cytoplasm] → H+ [vacuolar membrane] + ADP [vacuolar membrane] + 1-phosphatidyl-1D-myo-inositol 4-phosphate (1-18:1, 2-18:1) [vacuolar membrane]
   Genes: LSB6 [LSB6_SCHPO]

14. phosphatidylinositol 4-kinase (1-16:0, 2-16:1), nucleus (No1) (r_2844No1)
   ATP [nucleus] + 1-phosphatidyl-1D-myo-inositol (1-16:0, 2-16:1) [nucleus] + 0.00010028 prot_Q10366 [cytoplasm] → ADP [nucleus] + H+ [nucleus] + 1-phosphatidyl-1D-myo-inositol 4-phosphate (1-16:0, 2-16:1) [nucleus]
   Genes: PIK1 [PIK1_SCHPO]

15. PI 4-P 5-kinase (1-16:0, 2-16:1), nucleus (No1) (r_2860No1)
   ATP [nucleus] + 1-phosphatidyl-1D-myo-inositol 4-phosphate (1-16:0, 2-16:1) [nucleus] + 0.00015525 prot_O13853 [cytoplasm] → ADP [nucleus] + H+ [nucleus] + 1-phosphatidyl-1D-myo-inositol 4,5-bisphosphate (1-16:0, 2-16:1) [nucleus]
   Genes: MSS4 [ITS3_SCHPO]

16. PI 4,5-P2 phospholipase C (1-16:0, 2-16:1), nucleus (No1) (r_3090No1)
   H2O [nucleus] + 1-phosphatidyl-1D-myo-inositol 4,5-bisphosphate (1-16:0, 2-16:1) [nucleus] + 3.2023e-07 prot_P40977 [cytoplasm] → 1D-myo-inositol 1,4,5-trisphosphate [nucleus] + H+ [nucleus] + diglyceride (1-16:0, 2-16:1) [nucleus]
   Genes: PLC1 [PLC1_SCHPO]

17. inositol-1,4,5-triphosphate 6-kinase, nucleus (No1) (r_0574No1)
   1D-myo-inositol 1,4,5-trisphosphate [nucleus] + ATP [nucleus] + H+ [nucleus] + 6.8083e-06 prot_Q9US14 [cytoplasm] → 1D-myo-inositol 1,4,5,6-tetrakisphosphate [nucleus] + ADP [nucleus]
   Genes: ARG82 [YK64_SCHPO]

18. inositol-1,4,5,6- tetrakisphosphate 3-kinase, nucleus (No1) (r_0573No1)
   1D-myo-inositol 1,4,5,6-tetrakisphosphate [nucleus] + ATP [nucleus] + H+ [nucleus] + 6.8083e-06 prot_Q9US14 [cytoplasm] → ADP [nucleus] + myo-inositol 1,3,4,5,6-pentakisphosphate [nucleus]
   Genes: ARG82 [YK64_SCHPO]

19. inositol-1,3,4,5,6-pentakisphosphate 2-kinase (No1) (r_0571No1)
   ATP [nucleus] + H+ [nucleus] + myo-inositol 1,3,4,5,6-pentakisphosphate [nucleus] + 0.00037844 prot_Q9USK0 [cytoplasm] → ADP [nucleus] + myo-inositol hexakisphosphate [nucleus]
   Genes: IPK1 [IPK1_SCHPO]

20. inositol-1,4,5-trisphosphate 3-kinase, nucleus (No1) (r_0575No1)
   1D-myo-inositol 1,4,5-trisphosphate [nucleus] + ATP [nucleus] + H+ [nucleus] + 6.8083e-06 prot_Q9US14 [cytoplasm] → 1D-myo-inositol 1,3,4,5-tetrakisphosphate [nucleus] + ADP [nucleus]
   Genes: ARG82 [YK64_SCHPO]

21. inositol-1,3,4,5-triphosphate 6-kinase, nucleus (No1) (r_0572No1)
   1D-myo-inositol 1,3,4,5-tetrakisphosphate [nucleus] + ATP [nucleus] + H+ [nucleus] + 6.8083e-06 prot_Q9US14 [cytoplasm] → ADP [nucleus] + myo-inositol 1,3,4,5,6-pentakisphosphate [nucleus]
   Genes: ARG82 [YK64_SCHPO]

22. phosphatidylinositol 4-kinase (1-16:1, 2-16:1), nucleus (No1) (r_2845No1)
   ATP [nucleus] + 1-phosphatidyl-1D-myo-inositol (1-16:1, 2-16:1) [nucleus] + 0.00010028 prot_Q10366 [cytoplasm] → ADP [nucleus] + H+ [nucleus] + 1-phosphatidyl-1D-myo-inositol 4-phosphate (1-16:1, 2-16:1) [nucleus]
   Genes: PIK1 [PIK1_SCHPO]

23. PI 4-P 5-kinase (1-16:1, 2-16:1), nucleus (No1) (r_2861No1)
   ATP [nucleus] + 1-phosphatidyl-1D-myo-inositol 4-phosphate (1-16:1, 2-16:1) [nucleus] + 0.00015525 prot_O13853 [cytoplasm] → ADP [nucleus] + H+ [nucleus] + 1-phosphatidyl-1D-myo-inositol 4,5-bisphosphate (1-16:1, 2-16:1) [nucleus]
   Genes: MSS4 [ITS3_SCHPO]

24. PI 4,5-P2 phospholipase C (1-16:1, 2-16:1), nucleus (No1) (r_3091No1)
   H2O [nucleus] + 1-phosphatidyl-1D-myo-inositol 4,5-bisphosphate (1-16:1, 2-16:1) [nucleus] + 3.2023e-07 prot_P40977 [cytoplasm] → 1D-myo-inositol 1,4,5-trisphosphate [nucleus] + H+ [nucleus] + diglyceride (1-16:1, 2-16:1) [nucleus]
   Genes: PLC1 [PLC1_SCHPO]

25. phosphatidylinositol 4-kinase (1-18:0, 2-16:1), nucleus (No1) (r_2846No1)
   ATP [nucleus] + 1-phosphatidyl-1D-myo-inositol (1-18:0, 2-16:1) [nucleus] + 0.00010028 prot_Q10366 [cytoplasm] → ADP [nucleus] + H+ [nucleus] + 1-phosphatidyl-1D-myo-inositol 4-phosphate (1-18:0, 2-16:1) [nucleus]
   Genes: PIK1 [PIK1_SCHPO]

26. PI 4-P 5-kinase (1-18:0, 2-16:1), nucleus (No1) (r_2862No1)
   ATP [nucleus] + 1-phosphatidyl-1D-myo-inositol 4-phosphate (1-18:0, 2-16:1) [nucleus] + 0.00015525 prot_O13853 [cytoplasm] → ADP [nucleus] + H+ [nucleus] + 1-phosphatidyl-1D-myo-inositol 4,5-bisphosphate (1-18:0, 2-16:1) [nucleus]
   Genes: MSS4 [ITS3_SCHPO]

27. PI 4,5-P2 phospholipase C (1-18:0, 2-16:1), nucleus (No1) (r_3092No1)
   H2O [nucleus] + 1-phosphatidyl-1D-myo-inositol 4,5-bisphosphate (1-18:0, 2-16:1) [nucleus] + 3.2023e-07 prot_P40977 [cytoplasm] → 1D-myo-inositol 1,4,5-trisphosphate [nucleus] + H+ [nucleus] + diglyceride (1-18:0, 2-16:1) [nucleus]
   Genes: PLC1 [PLC1_SCHPO]

28. phosphatidylinositol 4-kinase (1-18:1, 2-16:1), nucleus (No1) (r_2847No1)
   ATP [nucleus] + 1-phosphatidyl-1D-myo-inositol (1-18:1, 2-16:1) [nucleus] + 0.00010028 prot_Q10366 [cytoplasm] → ADP [nucleus] + H+ [nucleus] + 1-phosphatidyl-1D-myo-inositol 4-phosphate (1-18:1, 2-16:1) [nucleus]
   Genes: PIK1 [PIK1_SCHPO]

29. PI 4-P 5-kinase (1-18:1, 2-16:1), nucleus (No1) (r_2863No1)
   ATP [nucleus] + 1-phosphatidyl-1D-myo-inositol 4-phosphate (1-18:1, 2-16:1) [nucleus] + 0.00015525 prot_O13853 [cytoplasm] → ADP [nucleus] + H+ [nucleus] + 1-phosphatidyl-1D-myo-inositol 4,5-bisphosphate (1-18:1, 2-16:1) [nucleus]
   Genes: MSS4 [ITS3_SCHPO]

30. PI 4,5-P2 phospholipase C (1-18:1, 2-16:1), nucleus (No1) (r_3093No1)
   H2O [nucleus] + 1-phosphatidyl-1D-myo-inositol 4,5-bisphosphate (1-18:1, 2-16:1) [nucleus] + 3.2023e-07 prot_P40977 [cytoplasm] → 1D-myo-inositol 1,4,5-trisphosphate [nucleus] + H+ [nucleus] + diglyceride (1-18:1, 2-16:1) [nucleus]
   Genes: PLC1 [PLC1_SCHPO]

31. phosphatidylinositol 4-kinase (1-16:0, 2-18:1), nucleus (No1) (r_2848No1)
   ATP [nucleus] + 1-phosphatidyl-1D-myo-inositol (1-16:0, 2-18:1) [nucleus] + 0.00010028 prot_Q10366 [cytoplasm] → ADP [nucleus] + H+ [nucleus] + 1-phosphatidyl-1D-myo-inositol 4-phosphate (1-16:0, 2-18:1) [nucleus]
   Genes: PIK1 [PIK1_SCHPO]

32. PI 4-P 5-kinase (1-16:0, 2-18:1), nucleus (No1) (r_2864No1)
   ATP [nucleus] + 1-phosphatidyl-1D-myo-inositol 4-phosphate (1-16:0, 2-18:1) [nucleus] + 0.00015525 prot_O13853 [cytoplasm] → ADP [nucleus] + H+ [nucleus] + 1-phosphatidyl-1D-myo-inositol 4,5-bisphosphate (1-16:0, 2-18:1) [nucleus]
   Genes: MSS4 [ITS3_SCHPO]

33. PI 4,5-P2 phospholipase C (1-16:0, 2-18:1), nucleus (No1) (r_3094No1)
   H2O [nucleus] + 1-phosphatidyl-1D-myo-inositol 4,5-bisphosphate (1-16:0, 2-18:1) [nucleus] + 3.2023e-07 prot_P40977 [cytoplasm] → 1D-myo-inositol 1,4,5-trisphosphate [nucleus] + H+ [nucleus] + diglyceride (1-16:0, 2-18:1) [nucleus]
   Genes: PLC1 [PLC1_SCHPO]

34. phosphatidylinositol 4-kinase (1-16:1, 2-18:1), nucleus (No1) (r_2849No1)
   ATP [nucleus] + 1-phosphatidyl-1D-myo-inositol (1-16:1, 2-18:1) [nucleus] + 0.00010028 prot_Q10366 [cytoplasm] → ADP [nucleus] + H+ [nucleus] + 1-phosphatidyl-1D-myo-inositol 4-phosphate (1-16:1, 2-18:1) [nucleus]
   Genes: PIK1 [PIK1_SCHPO]

35. PI 4-P 5-kinase (1-16:1, 2-18:1), nucleus (No1) (r_2865No1)
   ATP [nucleus] + 1-phosphatidyl-1D-myo-inositol 4-phosphate (1-16:1, 2-18:1) [nucleus] + 0.00015525 prot_O13853 [cytoplasm] → ADP [nucleus] + H+ [nucleus] + 1-phosphatidyl-1D-myo-inositol 4,5-bisphosphate (1-16:1, 2-18:1) [nucleus]
   Genes: MSS4 [ITS3_SCHPO]

36. PI 4,5-P2 phospholipase C (1-16:1, 2-18:1), nucleus (No1) (r_3095No1)
   H2O [nucleus] + 1-phosphatidyl-1D-myo-inositol 4,5-bisphosphate (1-16:1, 2-18:1) [nucleus] + 3.2023e-07 prot_P40977 [cytoplasm] → 1D-myo-inositol 1,4,5-trisphosphate [nucleus] + H+ [nucleus] + diglyceride (1-16:1, 2-18:1) [nucleus]
   Genes: PLC1 [PLC1_SCHPO]

37. phosphatidylinositol 4-kinase (1-18:0, 2-18:1), nucleus (No1) (r_2850No1)
   ATP [nucleus] + 1-phosphatidyl-1D-myo-inositol (1-18:0, 2-18:1) [nucleus] + 0.00010028 prot_Q10366 [cytoplasm] → ADP [nucleus] + H+ [nucleus] + 1-phosphatidyl-1D-myo-inositol 4-phosphate (1-18:0, 2-18:1) [nucleus]
   Genes: PIK1 [PIK1_SCHPO]

38. PI 4-P 5-kinase (1-18:0, 2-18:1), nucleus (No1) (r_2866No1)
   ATP [nucleus] + 1-phosphatidyl-1D-myo-inositol 4-phosphate (1-18:0, 2-18:1) [nucleus] + 0.00015525 prot_O13853 [cytoplasm] → ADP [nucleus] + H+ [nucleus] + 1-phosphatidyl-1D-myo-inositol 4,5-bisphosphate (1-18:0, 2-18:1) [nucleus]
   Genes: MSS4 [ITS3_SCHPO]

39. PI 4,5-P2 phospholipase C (1-18:0, 2-18:1), nucleus (No1) (r_3096No1)
   H2O [nucleus] + 1-phosphatidyl-1D-myo-inositol 4,5-bisphosphate (1-18:0, 2-18:1) [nucleus] + 3.2023e-07 prot_P40977 [cytoplasm] → 1D-myo-inositol 1,4,5-trisphosphate [nucleus] + H+ [nucleus] + diglyceride (1-18:0, 2-18:1) [nucleus]
   Genes: PLC1 [PLC1_SCHPO]

40. phosphatidylinositol 4-kinase (1-18:1, 2-18:1), nucleus (No1) (r_2851No1)
   ATP [nucleus] + 1-phosphatidyl-1D-myo-inositol (1-18:1, 2-18:1) [nucleus] + 0.00010028 prot_Q10366 [cytoplasm] → ADP [nucleus] + H+ [nucleus] + 1-phosphatidyl-1D-myo-inositol 4-phosphate (1-18:1, 2-18:1) [nucleus]
   Genes: PIK1 [PIK1_SCHPO]

41. PI 4-P 5-kinase (1-18:1, 2-18:1), nucleus (No1) (r_2867No1)
   ATP [nucleus] + 1-phosphatidyl-1D-myo-inositol 4-phosphate (1-18:1, 2-18:1) [nucleus] + 0.00015525 prot_O13853 [cytoplasm] → ADP [nucleus] + H+ [nucleus] + 1-phosphatidyl-1D-myo-inositol 4,5-bisphosphate (1-18:1, 2-18:1) [nucleus]
   Genes: MSS4 [ITS3_SCHPO]

42. PI 4,5-P2 phospholipase C (1-18:1, 2-18:1), nucleus (No1) (r_3097No1)
   H2O [nucleus] + 1-phosphatidyl-1D-myo-inositol 4,5-bisphosphate (1-18:1, 2-18:1) [nucleus] + 3.2023e-07 prot_P40977 [cytoplasm] → 1D-myo-inositol 1,4,5-trisphosphate [nucleus] + H+ [nucleus] + diglyceride (1-18:1, 2-18:1) [nucleus]
   Genes: PLC1 [PLC1_SCHPO]

43. phosphatidylinositol 3-kinase (1-16:0, 2-16:1), vacuolar membrane (No1) (r_2852No1)
   1-phosphatidyl-1D-myo-inositol (1-16:0, 2-16:1) [vacuolar membrane] + ATP [vacuolar membrane] + 1.7361 prot_O42900 [cytoplasm] + 1.7361 prot_P50520 [cytoplasm] → H+ [vacuolar membrane] + ADP [vacuolar membrane] + 1-phosphatidyl-1D-myo-inositol 3-phosphate (1-16:0, 2-16:1) [vacuolar membrane]
   Genes: VPS15 [PPK19_SCHPO] and VPS34 [VPS34_SCHPO]

44. PI 3-P 5-kinase (1-16:0, 2-16:1), vacuolar membrane (No1) (r_2876No1)
   ATP [vacuolar membrane] + 1-phosphatidyl-1D-myo-inositol 3-phosphate (1-16:0, 2-16:1) [vacuolar membrane] + 6.8083e-06 prot_O59722 [cytoplasm] → H+ [vacuolar membrane] + ADP [vacuolar membrane] + 1-phosphatidyl-1D-myo-inositol 3,5-bisphosphate (1-16:0, 2-16:1) [vacuolar membrane]
   Genes: FAB1 [FAB1_SCHPO]

45. phosphatidylinositol 3-kinase (1-16:1, 2-16:1), vacuolar membrane (No1) (r_2853No1)
   ATP [vacuolar membrane] + 1-phosphatidyl-1D-myo-inositol (1-16:1, 2-16:1) [vacuolar membrane] + 1.7361 prot_O42900 [cytoplasm] + 1.7361 prot_P50520 [cytoplasm] → H+ [vacuolar membrane] + ADP [vacuolar membrane] + 1-phosphatidyl-1D-myo-inositol 3-phosphate (1-16:1, 2-16:1) [vacuolar membrane]
   Genes: VPS15 [PPK19_SCHPO] and VPS34 [VPS34_SCHPO]

46. PI 3-P 5-kinase (1-16:1, 2-16:1), vacuolar membrane (No1) (r_2877No1)
   ATP [vacuolar membrane] + 1-phosphatidyl-1D-myo-inositol 3-phosphate (1-16:1, 2-16:1) [vacuolar membrane] + 6.8083e-06 prot_O59722 [cytoplasm] → H+ [vacuolar membrane] + ADP [vacuolar membrane] + 1-phosphatidyl-1D-myo-inositol 3,5-bisphosphate (1-16:1, 2-16:1) [vacuolar membrane]
   Genes: FAB1 [FAB1_SCHPO]

47. phosphatidylinositol 3-kinase (1-18:0, 2-16:1), vacuolar membrane (No1) (r_2854No1)
   ATP [vacuolar membrane] + 1-phosphatidyl-1D-myo-inositol (1-18:0, 2-16:1) [vacuolar membrane] + 1.7361 prot_O42900 [cytoplasm] + 1.7361 prot_P50520 [cytoplasm] → H+ [vacuolar membrane] + ADP [vacuolar membrane] + 1-phosphatidyl-1D-myo-inositol 3-phosphate (1-18:0, 2-16:1) [vacuolar membrane]
   Genes: VPS15 [PPK19_SCHPO] and VPS34 [VPS34_SCHPO]

48. PI 3-P 5-kinase (1-18:0, 2-16:1), vacuolar membrane (No1) (r_2878No1)
   ATP [vacuolar membrane] + 1-phosphatidyl-1D-myo-inositol 3-phosphate (1-18:0, 2-16:1) [vacuolar membrane] + 6.8083e-06 prot_O59722 [cytoplasm] → H+ [vacuolar membrane] + ADP [vacuolar membrane] + 1-phosphatidyl-1D-myo-inositol 3,5-bisphosphate (1-18:0, 2-16:1) [vacuolar membrane]
   Genes: FAB1 [FAB1_SCHPO]

49. phosphatidylinositol 3-kinase (1-18:1, 2-16:1), vacuolar membrane (No1) (r_2855No1)
   ATP [vacuolar membrane] + 1-phosphatidyl-1D-myo-inositol (1-18:1, 2-16:1) [vacuolar membrane] + 1.7361 prot_O42900 [cytoplasm] + 1.7361 prot_P50520 [cytoplasm] → H+ [vacuolar membrane] + ADP [vacuolar membrane] + 1-phosphatidyl-1D-myo-inositol 3-phosphate (1-18:1, 2-16:1) [vacuolar membrane]
   Genes: VPS15 [PPK19_SCHPO] and VPS34 [VPS34_SCHPO]

50. PI 3-P 5-kinase (1-18:1, 2-16:1), vacuolar membrane (No1) (r_2879No1)
   ATP [vacuolar membrane] + 1-phosphatidyl-1D-myo-inositol 3-phosphate (1-18:1, 2-16:1) [vacuolar membrane] + 6.8083e-06 prot_O59722 [cytoplasm] → H+ [vacuolar membrane] + ADP [vacuolar membrane] + 1-phosphatidyl-1D-myo-inositol 3,5-bisphosphate (1-18:1, 2-16:1) [vacuolar membrane]
   Genes: FAB1 [FAB1_SCHPO]

51. phosphatidylinositol 3-kinase (1-16:0, 2-18:1), vacuolar membrane (No1) (r_2856No1)
   ATP [vacuolar membrane] + 1-phosphatidyl-1D-myo-inositol (1-16:0, 2-18:1) [vacuolar membrane] + 1.7361 prot_O42900 [cytoplasm] + 1.7361 prot_P50520 [cytoplasm] → H+ [vacuolar membrane] + ADP [vacuolar membrane] + 1-phosphatidyl-1D-myo-inositol 3-phosphate (1-16:0, 2-18:1) [vacuolar membrane]
   Genes: VPS15 [PPK19_SCHPO] and VPS34 [VPS34_SCHPO]

52. PI 3-P 5-kinase (1-16:0, 2-18:1), vacuolar membrane (No1) (r_2880No1)
   ATP [vacuolar membrane] + 1-phosphatidyl-1D-myo-inositol 3-phosphate (1-16:0, 2-18:1) [vacuolar membrane] + 6.8083e-06 prot_O59722 [cytoplasm] → H+ [vacuolar membrane] + ADP [vacuolar membrane] + 1-phosphatidyl-1D-myo-inositol 3,5-bisphosphate (1-16:0, 2-18:1) [vacuolar membrane]
   Genes: FAB1 [FAB1_SCHPO]

53. phosphatidylinositol 3-kinase (1-16:1, 2-18:1), vacuolar membrane (No1) (r_2857No1)
   ATP [vacuolar membrane] + 1-phosphatidyl-1D-myo-inositol (1-16:1, 2-18:1) [vacuolar membrane] + 1.7361 prot_O42900 [cytoplasm] + 1.7361 prot_P50520 [cytoplasm] → H+ [vacuolar membrane] + ADP [vacuolar membrane] + 1-phosphatidyl-1D-myo-inositol 3-phosphate (1-16:1, 2-18:1) [vacuolar membrane]
   Genes: VPS15 [PPK19_SCHPO] and VPS34 [VPS34_SCHPO]

54. PI 3-P 5-kinase (1-16:1, 2-18:1), vacuolar membrane (No1) (r_2881No1)
   ATP [vacuolar membrane] + 1-phosphatidyl-1D-myo-inositol 3-phosphate (1-16:1, 2-18:1) [vacuolar membrane] + 6.8083e-06 prot_O59722 [cytoplasm] → H+ [vacuolar membrane] + ADP [vacuolar membrane] + 1-phosphatidyl-1D-myo-inositol 3,5-bisphosphate (1-16:1, 2-18:1) [vacuolar membrane]
   Genes: FAB1 [FAB1_SCHPO]

55. phosphatidylinositol 3-kinase (1-18:0, 2-18:1), vacuolar membrane (No1) (r_2858No1)
   ATP [vacuolar membrane] + 1-phosphatidyl-1D-myo-inositol (1-18:0, 2-18:1) [vacuolar membrane] + 1.7361 prot_O42900 [cytoplasm] + 1.7361 prot_P50520 [cytoplasm] → H+ [vacuolar membrane] + ADP [vacuolar membrane] + 1-phosphatidyl-1D-myo-inositol 3-phosphate (1-18:0, 2-18:1) [vacuolar membrane]
   Genes: VPS15 [PPK19_SCHPO] and VPS34 [VPS34_SCHPO]

56. PI 3-P 5-kinase (1-18:0, 2-18:1), vacuolar membrane (No1) (r_2882No1)
   ATP [vacuolar membrane] + 1-phosphatidyl-1D-myo-inositol 3-phosphate (1-18:0, 2-18:1) [vacuolar membrane] + 6.8083e-06 prot_O59722 [cytoplasm] → H+ [vacuolar membrane] + ADP [vacuolar membrane] + 1-phosphatidyl-1D-myo-inositol 3,5-bisphosphate (1-18:0, 2-18:1) [vacuolar membrane]
   Genes: FAB1 [FAB1_SCHPO]

57. phosphatidylinositol 3-kinase (1-18:1, 2-18:1), vacuolar membrane (No1) (r_2859No1)
   ATP [vacuolar membrane] + 1-phosphatidyl-1D-myo-inositol (1-18:1, 2-18:1) [vacuolar membrane] + 1.7361 prot_O42900 [cytoplasm] + 1.7361 prot_P50520 [cytoplasm] → H+ [vacuolar membrane] + ADP [vacuolar membrane] + 1-phosphatidyl-1D-myo-inositol 3-phosphate (1-18:1, 2-18:1) [vacuolar membrane]
   Genes: VPS15 [PPK19_SCHPO] and VPS34 [VPS34_SCHPO]

58. PI 3-P 5-kinase (1-18:1, 2-18:1), vacuolar membrane (No1) (r_2883No1)
   ATP [vacuolar membrane] + 1-phosphatidyl-1D-myo-inositol 3-phosphate (1-18:1, 2-18:1) [vacuolar membrane] + 6.8083e-06 prot_O59722 [cytoplasm] → H+ [vacuolar membrane] + ADP [vacuolar membrane] + 1-phosphatidyl-1D-myo-inositol 3,5-bisphosphate (1-18:1, 2-18:1) [vacuolar membrane]
   Genes: FAB1 [FAB1_SCHPO]

59. PI 4,5-P2 phospholipase C (1-16:0, 2-16:1), cytoplasm (No1) (r_3082No1)
   H2O + 1-phosphatidyl-1D-myo-inositol 4,5-bisphosphate (1-16:0, 2-16:1) + 3.2023e-07 prot_P40977 → H+ + diglyceride (1-16:0, 2-16:1) + 1D-myo-inositol 1,4,5-trisphosphate  (cytoplasm)
   Genes: PLC1 [PLC1_SCHPO]

60. PI 4,5-P2 phospholipase C (1-16:1, 2-16:1), cytoplasm (No1) (r_3083No1)
   H2O + 1-phosphatidyl-1D-myo-inositol 4,5-bisphosphate (1-16:1, 2-16:1) + 3.2023e-07 prot_P40977 → H+ + 1D-myo-inositol 1,4,5-trisphosphate + diglyceride (1-16:1, 2-16:1)  (cytoplasm)
   Genes: PLC1 [PLC1_SCHPO]

61. PI 4,5-P2 phospholipase C (1-18:0, 2-16:1), cytoplasm (No1) (r_3084No1)
   H2O + 1-phosphatidyl-1D-myo-inositol 4,5-bisphosphate (1-18:0, 2-16:1) + 3.2023e-07 prot_P40977 → H+ + 1D-myo-inositol 1,4,5-trisphosphate + diglyceride (1-18:0, 2-16:1)  (cytoplasm)
   Genes: PLC1 [PLC1_SCHPO]

62. PI 4,5-P2 phospholipase C (1-18:1, 2-16:1), cytoplasm (No1) (r_3085No1)
   H2O + 1-phosphatidyl-1D-myo-inositol 4,5-bisphosphate (1-18:1, 2-16:1) + 3.2023e-07 prot_P40977 → H+ + 1D-myo-inositol 1,4,5-trisphosphate + diglyceride (1-18:1, 2-16:1)  (cytoplasm)
   Genes: PLC1 [PLC1_SCHPO]

63. PI 4,5-P2 phospholipase C (1-16:0, 2-18:1), cytoplasm (No1) (r_3086No1)
   H2O + 1-phosphatidyl-1D-myo-inositol 4,5-bisphosphate (1-16:0, 2-18:1) + 3.2023e-07 prot_P40977 → H+ + 1D-myo-inositol 1,4,5-trisphosphate + diglyceride (1-16:0, 2-18:1)  (cytoplasm)
   Genes: PLC1 [PLC1_SCHPO]

64. PI 4,5-P2 phospholipase C (1-16:1, 2-18:1), cytoplasm (No1) (r_3087No1)
   H2O + 1-phosphatidyl-1D-myo-inositol 4,5-bisphosphate (1-16:1, 2-18:1) + 3.2023e-07 prot_P40977 → H+ + 1D-myo-inositol 1,4,5-trisphosphate + diglyceride (1-16:1, 2-18:1)  (cytoplasm)
   Genes: PLC1 [PLC1_SCHPO]

65. PI 4,5-P2 phospholipase C (1-18:0, 2-18:1), cytoplasm (No1) (r_3088No1)
   H2O + 1-phosphatidyl-1D-myo-inositol 4,5-bisphosphate (1-18:0, 2-18:1) + 3.2023e-07 prot_P40977 → H+ + 1D-myo-inositol 1,4,5-trisphosphate + diglyceride (1-18:0, 2-18:1)  (cytoplasm)
   Genes: PLC1 [PLC1_SCHPO]

66. PI 4,5-P2 phospholipase C (1-18:1, 2-18:1), cytoplasm (No1) (r_3089No1)
   H2O + 1-phosphatidyl-1D-myo-inositol 4,5-bisphosphate (1-18:1, 2-18:1) + 3.2023e-07 prot_P40977 → H+ + 1D-myo-inositol 1,4,5-trisphosphate + diglyceride (1-18:1, 2-18:1)  (cytoplasm)
   Genes: PLC1 [PLC1_SCHPO]

67. PI 3-P phosphatase (1-16:0, 2-16:1), ER membrane (No1) (r_3128No1)
   H2O [endoplasmic reticulum membrane] + 1-phosphatidyl-1D-myo-inositol 3-phosphate (1-16:0, 2-16:1) [endoplasmic reticulum membrane] + 2.5253e-05 prot_O60162 [cytoplasm] → phosphate [endoplasmic reticulum membrane] + 1-phosphatidyl-1D-myo-inositol (1-16:0, 2-16:1) [endoplasmic reticulum membrane]
   Genes: SAC1 [YG23_SCHPO]

68. PI 3-P phosphatase (1-16:1, 2-16:1), ER membrane (No1) (r_3129No1)
   H2O [endoplasmic reticulum membrane] + 1-phosphatidyl-1D-myo-inositol 3-phosphate (1-16:1, 2-16:1) [endoplasmic reticulum membrane] + 2.5253e-05 prot_O60162 [cytoplasm] → phosphate [endoplasmic reticulum membrane] + 1-phosphatidyl-1D-myo-inositol (1-16:1, 2-16:1) [endoplasmic reticulum membrane]
   Genes: SAC1 [YG23_SCHPO]

69. PI 3-P phosphatase (1-18:0, 2-16:1), ER membrane (No1) (r_3130No1)
   H2O [endoplasmic reticulum membrane] + 1-phosphatidyl-1D-myo-inositol 3-phosphate (1-18:0, 2-16:1) [endoplasmic reticulum membrane] + 2.5253e-05 prot_O60162 [cytoplasm] → phosphate [endoplasmic reticulum membrane] + 1-phosphatidyl-1D-myo-inositol (1-18:0, 2-16:1) [endoplasmic reticulum membrane]
   Genes: SAC1 [YG23_SCHPO]

70. PI 3-P phosphatase (1-18:1, 2-16:1), ER membrane (No1) (r_3131No1)
   H2O [endoplasmic reticulum membrane] + 1-phosphatidyl-1D-myo-inositol 3-phosphate (1-18:1, 2-16:1) [endoplasmic reticulum membrane] + 2.5253e-05 prot_O60162 [cytoplasm] → phosphate [endoplasmic reticulum membrane] + 1-phosphatidyl-1D-myo-inositol (1-18:1, 2-16:1) [endoplasmic reticulum membrane]
   Genes: SAC1 [YG23_SCHPO]

71. PI 3-P phosphatase (1-16:0, 2-18:1), ER membrane (No1) (r_3132No1)
   H2O [endoplasmic reticulum membrane] + 1-phosphatidyl-1D-myo-inositol 3-phosphate (1-16:0, 2-18:1) [endoplasmic reticulum membrane] + 2.5253e-05 prot_O60162 [cytoplasm] → phosphate [endoplasmic reticulum membrane] + 1-phosphatidyl-1D-myo-inositol (1-16:0, 2-18:1) [endoplasmic reticulum membrane]
   Genes: SAC1 [YG23_SCHPO]

72. PI 3-P phosphatase (1-16:1, 2-18:1), ER membrane (No1) (r_3133No1)
   H2O [endoplasmic reticulum membrane] + 1-phosphatidyl-1D-myo-inositol 3-phosphate (1-16:1, 2-18:1) [endoplasmic reticulum membrane] + 2.5253e-05 prot_O60162 [cytoplasm] → phosphate [endoplasmic reticulum membrane] + 1-phosphatidyl-1D-myo-inositol (1-16:1, 2-18:1) [endoplasmic reticulum membrane]
   Genes: SAC1 [YG23_SCHPO]

73. PI 3-P phosphatase (1-18:0, 2-18:1), ER membrane (No1) (r_3134No1)
   H2O [endoplasmic reticulum membrane] + 1-phosphatidyl-1D-myo-inositol 3-phosphate (1-18:0, 2-18:1) [endoplasmic reticulum membrane] + 2.5253e-05 prot_O60162 [cytoplasm] → phosphate [endoplasmic reticulum membrane] + 1-phosphatidyl-1D-myo-inositol (1-18:0, 2-18:1) [endoplasmic reticulum membrane]
   Genes: SAC1 [YG23_SCHPO]

74. PI 3-P phosphatase (1-18:1, 2-18:1), ER membrane (No1) (r_3135No1)
   H2O [endoplasmic reticulum membrane] + 1-phosphatidyl-1D-myo-inositol 3-phosphate (1-18:1, 2-18:1) [endoplasmic reticulum membrane] + 2.5253e-05 prot_O60162 [cytoplasm] → phosphate [endoplasmic reticulum membrane] + 1-phosphatidyl-1D-myo-inositol (1-18:1, 2-18:1) [endoplasmic reticulum membrane]
   Genes: SAC1 [YG23_SCHPO]

75. PI 3-P phosphatase (1-16:0, 2-16:1), Golgi membrane (No1) (r_3136No1)
   H2O [Golgi membrane] + 1-phosphatidyl-1D-myo-inositol 3-phosphate (1-16:0, 2-16:1) [Golgi membrane] + 2.5253e-05 prot_O60162 [cytoplasm] → phosphate [Golgi membrane] + 1-phosphatidyl-1D-myo-inositol (1-16:0, 2-16:1) [Golgi membrane]
   Genes: SAC1 [YG23_SCHPO]

76. phosphatidylinositol 4-kinase (1-16:0, 2-16:1), Golgi membrane (No1) (r_2836No1)
   1-phosphatidyl-1D-myo-inositol (1-16:0, 2-16:1) [Golgi membrane] + ATP [Golgi membrane] + 0.00010028 prot_Q09711 [cytoplasm] + 0.00010028 prot_Q10366 [cytoplasm] → H+ [Golgi membrane] + ADP [Golgi membrane] + 1-phosphatidyl-1D-myo-inositol 4-phosphate (1-16:0, 2-16:1) [Golgi membrane]
   Genes: FRQ1 [NCS1_SCHPO] and PIK1 [PIK1_SCHPO]

77. PI 4-P phosphatase (1-16:0, 2-16:1), Golgi membrane (No1) (r_3168No1)
   H2O [Golgi membrane] + 1-phosphatidyl-1D-myo-inositol 4-phosphate (1-16:0, 2-16:1) [Golgi membrane] + 2.5253e-05 prot_O60162 [cytoplasm] → phosphate [Golgi membrane] + 1-phosphatidyl-1D-myo-inositol (1-16:0, 2-16:1) [Golgi membrane]
   Genes: SAC1 [YG23_SCHPO]

78. PI 3-P phosphatase (1-16:1, 2-16:1), Golgi membrane (No1) (r_3137No1)
   H2O [Golgi membrane] + 1-phosphatidyl-1D-myo-inositol 3-phosphate (1-16:1, 2-16:1) [Golgi membrane] + 2.5253e-05 prot_O60162 [cytoplasm] → phosphate [Golgi membrane] + 1-phosphatidyl-1D-myo-inositol (1-16:1, 2-16:1) [Golgi membrane]
   Genes: SAC1 [YG23_SCHPO]

79. phosphatidylinositol 4-kinase (1-16:1, 2-16:1), Golgi membrane (No1) (r_2837No1)
   ATP [Golgi membrane] + 1-phosphatidyl-1D-myo-inositol (1-16:1, 2-16:1) [Golgi membrane] + 0.00010028 prot_Q09711 [cytoplasm] + 0.00010028 prot_Q10366 [cytoplasm] → H+ [Golgi membrane] + ADP [Golgi membrane] + 1-phosphatidyl-1D-myo-inositol 4-phosphate (1-16:1, 2-16:1) [Golgi membrane]
   Genes: FRQ1 [NCS1_SCHPO] and PIK1 [PIK1_SCHPO]

80. PI 4-P phosphatase (1-16:1, 2-16:1), Golgi membrane (No1) (r_3169No1)
   H2O [Golgi membrane] + 1-phosphatidyl-1D-myo-inositol 4-phosphate (1-16:1, 2-16:1) [Golgi membrane] + 2.5253e-05 prot_O60162 [cytoplasm] → phosphate [Golgi membrane] + 1-phosphatidyl-1D-myo-inositol (1-16:1, 2-16:1) [Golgi membrane]
   Genes: SAC1 [YG23_SCHPO]

81. PI 3-P phosphatase (1-18:0, 2-16:1), Golgi membrane (No1) (r_3138No1)
   H2O [Golgi membrane] + 1-phosphatidyl-1D-myo-inositol 3-phosphate (1-18:0, 2-16:1) [Golgi membrane] + 2.5253e-05 prot_O60162 [cytoplasm] → phosphate [Golgi membrane] + 1-phosphatidyl-1D-myo-inositol (1-18:0, 2-16:1) [Golgi membrane]
   Genes: SAC1 [YG23_SCHPO]

82. phosphatidylinositol 4-kinase (1-18:0, 2-16:1), Golgi membrane (No1) (r_2838No1)
   ATP [Golgi membrane] + 1-phosphatidyl-1D-myo-inositol (1-18:0, 2-16:1) [Golgi membrane] + 0.00010028 prot_Q09711 [cytoplasm] + 0.00010028 prot_Q10366 [cytoplasm] → H+ [Golgi membrane] + ADP [Golgi membrane] + 1-phosphatidyl-1D-myo-inositol 4-phosphate (1-18:0, 2-16:1) [Golgi membrane]
   Genes: FRQ1 [NCS1_SCHPO] and PIK1 [PIK1_SCHPO]